Target: Zcchc7
Organism: Mus musculus (translated from human by orthology)
Identifier: B1AX39
Protein name: Zinc finger CCHC domain-containing protein 7

Regulation collected from pathway and interaction resources:
Myc (Myc proto-oncogene protein) inhibits Zcchc7 [SPIKE; PMID 17093053]
Ar (Androgen receptor) regulates transcription of Zcchc7 [HTRIdb; PMID 20610535]
Foxp3 (Forkhead box protein P3) regulates transcription of Zcchc7 [HTRIdb; PMID 20554955]
Binding partners, no direction known: Snip1 [HPRD, SPIKE; PMID 15231748]; Sumo1 [HINT, HuRI, LMPID; PMID 16524884]